Pathway: Aminobenzoate degradation - Microcella daejeonensis
KEGG pathway mdb00627
Organism: Microcella daejeonensis (Prokaryotes > Bacteria > Actinomycetota > Microcella)
Projected from a reference pathway through KEGG orthologs, so not all of it need apply to this organism.
Class: Metabolism > Xenobiotics biodegradation and metabolism

## Reactions
- Crotonoyl-CoA => (S)-3-Hydroxybutanoyl-CoA. (S)-3-Hydroxybutanoyl-CoA <=> Crotonoyl-CoA + H2O (R03026, EC 4.2.1.17). Catalysed by enoyl-CoA hydratase: OVN18_06085.
- Benzamide => Benzoate. Benzamide + H2O <=> Benzoate + Ammonia (R05590, EC 3.5.1.4). Catalysed by amidase: OVN18_04885, OVN18_07550, OVN18_08910, OVN18_10155.
